gondoate biosynthesis (anaerobic) in Fistulifera solaris
Subsystem of phaeogem Fistulifera solaris, a genome-scale metabolic model of Fistulifera solaris. It holds 4 reactions and 35 genes.

1. 3-oxoacyl-[acyl-carrier-protein] synthase II
   an oleoyl-[acp] + a malonyl-[acp] + H+ => an (11Z)-3-oxo-icos-11-enoyl-[acp] + a soluble [acyl-carrier protein] + CO2  (cytosol)
   Genes: (FisN_14Hh120 and FisN_14Lh120) or (FisN_21Hh055 and FisN_21Lh055) or (FisN_17Lh241 and FisN_17Hh241) or (FisN_17Lh243 and FisN_17Hh243) or (FisN_2Lh489 and FisN_2Hh489)

2. 3-oxoacyl-[acyl-carrier protein] reductase
   an (11Z)-3-oxo-icos-11-enoyl-[acp] + NADPH + H+ => a (3R,11Z)-3-hydroxy-icos-11-enoyl-[acp] + NADP+  (cytosol)
   Genes: (FisN_14Hh092 and FisN_14Lh092) or (FisN_28Hh015) or (FisN_16Lh200 and FisN_16Hh200) or (FisN_25Hh091 and FisN_25Lh091) or (FisN_5Lh186 and FisN_5Hh186) or (FisN_18Lh113 and FisN_28Hh015 and FisN_18Hh113) or (FisN_18Hh060 and FisN_18Lh060) or (FisN_15Lh099 and FisN_15Hh099)

3. 3-hydroxyacyl-[acyl-carrier-protein] dehydratase
   a (3R,11Z)-3-hydroxy-icos-11-enoyl-[acp] => a (2E,11Z)-icosa-2,11-dienoyl-[acp] + H2O  (cytosol)
   Genes: FisN_2Lh227 and FisN_2Hh227

4. enoyl-[acyl-carrier protein] reductase I
   a (2E,11Z)-icosa-2,11-dienoyl-[acp] + NADH + H+ => a gondoyl-[acp] + NAD+  (cytosol)
   Genes: (FisN_1Hu384 and FisN_1Hu383) or (FisN_4Hh108 and FisN_4Lh108) or (FisN_25Lh042 and FisN_25Hh042) or (FisN_1Lh399 and FisN_1Hh399)

Genes: FisN_14Hh120, FisN_14Lh120, FisN_21Hh055, FisN_21Lh055, FisN_17Lh241, FisN_17Hh241, FisN_17Lh243, FisN_17Hh243, FisN_2Lh489, FisN_2Hh489, FisN_14Hh092, FisN_14Lh092, FisN_28Hh015, FisN_16Lh200, FisN_16Hh200, FisN_25Hh091, FisN_25Lh091, FisN_5Lh186, FisN_5Hh186, FisN_18Lh113, FisN_18Hh113, FisN_18Hh060, FisN_18Lh060, FisN_15Lh099, FisN_15Hh099, FisN_2Lh227, FisN_2Hh227, FisN_1Hu384, FisN_1Hu383, FisN_4Hh108, FisN_4Lh108, FisN_25Lh042, FisN_25Hh042, FisN_1Lh399, FisN_1Hh399